Organism: Zea mays
Source: MapMan bin assignment (PLAZA 5.0)

Genes assigned to this bin (2):
- LOC541914 (aldehyde dehydrogenase 5)
- LOC541913 (cytosolic aldehyde dehydrogenase RF2C)

MapMan bin: Cell wall organisation > cell wall hydroxycinnamic acids > hydroxycinnamaldehyde dehydrogenase
Identifier: 21.5.1
Parent bin: Cell wall organisation > cell wall hydroxycinnamic acids
